Regulon: Sp_104440_ptru targets
Species: Spinacia oleracea
Database: PlantRegMap
Method: promoter scan with the factor's binding motif, no further support

Genes with the motif in their promoter (650):
Sp_211391z17516, Sp_209261z16066, Sp_043360_jpqa, Sp_144551z5594, Sp_008561z486, Sp_088911z3135, Sp_000500_gprt, Sp_141400_kxae, Sp_051790_kwtw, Sp_137121z5242, Sp_209521z16265, Sp_209841z16630, Sp_152110_cuyk, Sp_098341z3541, Sp_205120_yoxk, Sp_000601z23, Sp_158811z6495, Sp_207821z12328, Sp_077370_wjkn, Sp_212501z17981, Sp_117280_txgg, Sp_208441z13989, Sp_163811z6827, Sp_209041z15641, Sp_151710_jajg,
Sp_178991z8175, Sp_154841z6159, Sp_005681z391, Sp_003740_czgc, Sp_018120_hexx, Sp_034610_qruk, Sp_209541z16280, Sp_050090_idgi, Sp_149231z5857, Sp_193120_trsy, Sp_155111z6180, Sp_173340_dfqz, Sp_179780_fscp, Sp_169040_hhjy, Sp_189411z9412, Sp_208031z12547, Sp_208211z13228, Sp_093300_pppp, Sp_118070_toio, Sp_208181z13089, Sp_164791z7035, Sp_208441z13993, Sp_015050_jkar, Sp_189821z9530, Sp_027910_wdys,
Sp_102741z3718, Sp_087621z3098, Sp_172090_insd, Sp_066950_zday, Sp_181921z8472, Sp_107211z3907, Sp_048370_axcn, Sp_050820_suup, Sp_050100_pdam, Sp_111021z4157, Sp_170451z7485, Sp_142821z5502, Sp_081601z2876, Sp_132140_esxf, Sp_212780_tftk, Sp_043760_gsux, Sp_005331z188, Sp_202741z11239, Sp_154230_qwpq, Sp_184001z8779, Sp_208331z13671, Sp_208181z13079, Sp_079891z2774, Sp_208351z13737, Sp_134460_ghud,
Sp_209271z16095, Sp_177230_fsqe, Sp_055060_jxgu, Sp_156780_pfda, Sp_186830_eigd, Sp_034491z1339, Sp_166650_kasg, Sp_021500_adrn, Sp_180011z8272, Sp_025090_woph, Sp_208071z12853, Sp_209721z16477, Sp_195631z10218, Sp_208211z13220, Sp_123550_nwae, Sp_202350_xzkt, Sp_005351z303, Sp_175030_wttu, Sp_091980_pzrf, Sp_000190_wmfj, Sp_074720_yhdt, Sp_187700_qkkc, Sp_010291z538, Sp_116141z4416, Sp_158811z6475,
Sp_074560_mfgj, Sp_017521z776, Sp_187631z9162, Sp_161671z6669, Sp_113640_ront, Sp_109961z4090, Sp_135850_dqoe, Sp_038130_hwxt, Sp_208821z15170, Sp_208801z15149, Sp_002520_pwqi, Sp_146930_nnyh, Sp_143740_idgd, Sp_036070_rcaw, Sp_067931z2374, Sp_037450_efqs, Sp_181860_xcez, Sp_180651z8336, Sp_208781z14950, Sp_095190_ecax, Sp_128561z4888, Sp_100620_ajry, Sp_210411z17033, Sp_154841z6147, Sp_110171z4099,
Sp_121510_wtea, Sp_208951z15461, Sp_126570_ioem, Sp_192471z9879, Sp_208001z12491, Sp_134160_awis, Sp_065271z2309, Sp_207910_uwzk, Sp_143381z5531, Sp_210211z16852, Sp_098130_ppjp, Sp_160550_wuoe, Sp_183131z8625, Sp_018991z816, Sp_130010_hgyk, Sp_025801z998, Sp_205460_exnn, Sp_117420_taea, Sp_124200_rigg, Sp_107261z3924, Sp_194831z10150, Sp_125431z4746, Sp_107261z3941, Sp_005341z235, Sp_164801z7127,
Sp_107211z3910, Sp_071631z2500, Sp_208431z13937, Sp_035870_htfm, Sp_183251z8678, Sp_208581z14437, Sp_205081z11875, Sp_059900_wihm, Sp_004400_cjkj, Sp_111021z4139, Sp_036441z1404, Sp_187971z9239, Sp_034300_sczo, Sp_163170_knpf, Sp_092380_umkj, Sp_077140_dpes, Sp_208311z13655, Sp_208231z13298, Sp_093700_wwof, Sp_153010_pnqr, Sp_004470_hitr, Sp_202500_dytg, Sp_085130_iaao, Sp_080250_frhe, Sp_017760_uygn,
Sp_206241z12036, Sp_179411z8200, Sp_062810_junj, Sp_164801z7043, Sp_044141z1669, Sp_202921z11377, Sp_157361z6374, Sp_190361z9627, Sp_208731z14802, Sp_111710_gwmw, Sp_031211z1145, Sp_130020_rokd, Sp_193781z9994, Sp_050401z1827, Sp_098560_twrn, Sp_033080_qtmw, Sp_215281z18495, Sp_077900_rzng, Sp_179800_izar, Sp_211650_rgtx, Sp_107211z3906, Sp_171321z7568, Sp_086290_hkkq, Sp_207801z12242, Sp_099410_ujgo,
Sp_209621z16389, Sp_189730_cfcu, Sp_149600_qugj, Sp_011420_xkst, Sp_208991z15553, Sp_113380_ptjp, Sp_174931z7937, Sp_211761z17690, Sp_190230_hppc, Sp_042460_fczt, Sp_142650_seid, Sp_170420_rcut, Sp_189201z9365, Sp_036410_axmw, Sp_016130_tpsi, Sp_010160_mrjf, Sp_167450_zthe, Sp_209351z16179, Sp_164290_ioqd, Sp_001460_fxpa, Sp_208781z15059, Sp_194801z10130, Sp_082540_rpzs, Sp_128180_uxzd, Sp_009000_drpn,
Sp_184141z8887, Sp_091860_athj, Sp_208181z13067, Sp_005341z247, Sp_111321z4187, Sp_184011z8799, Sp_208821z15235, Sp_104730_tqqk, Sp_110860_rwek, Sp_183131z8607, Sp_196931z10412, Sp_046731z1737, Sp_020881z852, Sp_202921z11346, Sp_192461z9841, Sp_163130_haqn, Sp_189821z9529, Sp_113510_ryun, Sp_049370_wwum, Sp_160951z6636, Sp_176440_onxp, Sp_211001z17353, Sp_184121z8844, Sp_208591z14543, Sp_167271z7322,
Sp_158991z6523, Sp_019480_frcj, Sp_113941z4326, Sp_137420_rxmt, Sp_209711z16473, Sp_199591z10892, Sp_181551z8433, Sp_194801z10129, Sp_158060_yjfk, Sp_054311z1974, Sp_010370_snsi, Sp_037070_uqii, Sp_100601z3636, Sp_102781z3723, Sp_144130_gmzy, Sp_167551z7353, Sp_208391z13886, Sp_195631z10231, Sp_053311z1931, Sp_183131z8622, Sp_087580_aiir, Sp_056571z2039, Sp_123790_jnfm, Sp_115001z4382, Sp_145401z5638,
Sp_005351z342, Sp_208661z14685, Sp_059000_ixei, Sp_176041z7996, Sp_208351z13738, Sp_158811z6504, Sp_089040_oqme, Sp_068820_hurw, Sp_070571z2455, Sp_062520_sqpm, Sp_207821z12323, Sp_009400_sxjg, Sp_213951z18236, Sp_123760_ehko, Sp_207821z12420, Sp_204421z11735, Sp_159601z6542, Sp_154231z6103, Sp_040070_thqm, Sp_186121z9014, Sp_207601z12192, Sp_197450_kpjx, Sp_024920_sgfq, Sp_197991z10608, Sp_208181z13088,
Sp_092581z3303, Sp_179190_wtra, Sp_208351z13768, Sp_193781z9995, Sp_184001z8786, Sp_164791z7036, Sp_196520_kqef, Sp_208691z14763, Sp_174681z7910, Sp_208691z14730, Sp_183981z8748, Sp_013401z661, Sp_203111z11508, Sp_013050_egph, Sp_060790_sfmz, Sp_179461z8219, Sp_183520_atha, Sp_208711z14774, Sp_180220_rfqg, Sp_208071z12770, Sp_193430_xucf, Sp_197561z10575, Sp_209631z16425, Sp_144881z5611, Sp_209261z16075,
Sp_207241z12151, Sp_102310_qdfk, Sp_208761z14856, Sp_001700_ocqy, Sp_208341z13715, Sp_208391z13833, Sp_213621z18137, Sp_044410_ekkr, Sp_042211z1600, Sp_187951z9199, Sp_136340_xtcr, Sp_208591z14547, Sp_084670_swwi, Sp_073550_czdq, Sp_154841z6158, Sp_138170_ozde, Sp_083461z2948, Sp_186490_eccd, Sp_209871z16650, Sp_104311z3782, Sp_208041z12674, Sp_028611z1069, Sp_108641z4028, Sp_103700_yhhy, Sp_058031z2101,
Sp_208391z13840, Sp_208181z13094, Sp_164291z6901, Sp_154841z6160, Sp_021790_dfgs, Sp_090581z3197, Sp_174250_gwpk, Sp_208551z14284, Sp_035750_axpp, Sp_208951z15474, Sp_167261z7300, Sp_210271z16868, Sp_207601z12191, Sp_183981z8747, Sp_096781z3463, Sp_187220_zcpw, Sp_029020_nork, Sp_175090_cxhm, Sp_060240_jwgm, Sp_179290_zqdh, Sp_197380_ughh, Sp_151801z5988, Sp_197411z10485, Sp_164801z7129, Sp_159790_wkoi,
Sp_208231z13340, Sp_063890_dhde, Sp_037430_rwzf, Sp_173110_eqfa, Sp_208951z15481, Sp_155340_jdzm, Sp_017170_pyfh, Sp_137360_taiy, Sp_211311z17450, Sp_112571z4260, Sp_189091z9358, Sp_047970_yhhz, Sp_074400_frcw, Sp_024580_yrkw, Sp_192461z9846, Sp_214420_ddqj, Sp_174021z7865, Sp_208821z15211, Sp_063730_witz, Sp_158811z6491, Sp_000650_mghs, Sp_205241z11906, Sp_154841z6128, Sp_208381z13795, Sp_141840_ofkn,
Sp_208821z15165, Sp_162000_idqy, Sp_107830_fzhc, Sp_208251z13541, Sp_057960_ppqz, Sp_120190_wezk, Sp_152130_maco, Sp_208121z12911, Sp_091990_axks, Sp_183630_jssp, Sp_143671z5545, Sp_211530_umss, Sp_201070_nhtu, Sp_034161z1270, Sp_047570_ocwd, Sp_120971z4605, Sp_119090_mmzn, Sp_210571z17176, Sp_182730_xmgx, Sp_162480_epto, Sp_128490_dewf, Sp_202371z11205, Sp_119760_tpzh, Sp_158811z6465, Sp_199581z10873,
Sp_074550_dpkg, Sp_164781z7030, Sp_155351z6198, Sp_207831z12435, Sp_209971z16720, Sp_005341z272, Sp_207701z12223, Sp_208491z14193, Sp_196431z10367, Sp_151280_edck, Sp_035561z1366, Sp_208231z13427, Sp_077780_zxnk, Sp_154080_owtt, Sp_078280_uomd, Sp_043550_rfzi, Sp_005351z341, Sp_212690_gsoc, Sp_148211z5775, Sp_045480_jxuu, Sp_206751z12107, Sp_158300_jpfc, Sp_153901z6079, Sp_125820_qfff, Sp_208041z12673,
Sp_140790_ggkr, Sp_208051z12705, Sp_084181z2990, Sp_080080_ttpg, Sp_014120_nhok, Sp_208041z12626, Sp_193521z9983, Sp_203311z11548, Sp_128700_dopc, Sp_209551z16294, Sp_190361z9628, Sp_164291z6904, Sp_141150_sgtn, Sp_208691z14751, Sp_164801z7050, Sp_208441z13999, Sp_023560_soti, Sp_055181z2000, Sp_015361z719, Sp_211331z17455, Sp_016591z743, Sp_172850_ynct, Sp_147320_yxfd, Sp_096090_twmd, Sp_116630_yshi,
Sp_176931z8065, Sp_182000_ynnk, Sp_010881z566, Sp_193931z10045, Sp_210990_kcpo, Sp_015280_qgki, Sp_083840_scqm, Sp_171291z7530, Sp_195811z10316, Sp_059690_cdip, Sp_104360_pans, Sp_106580_dzhx, Sp_202921z11345, Sp_208231z13308, Sp_142281z5477, Sp_176220_wonz, Sp_209231z15938, Sp_208591z14478, Sp_034020_nwzq, Sp_051880_pyzs, Sp_159850_mkkq, Sp_018350_jswu, Sp_046181z1722, Sp_118140_mirn, Sp_018270_zrqs,
Sp_203260_guye, Sp_054081z1960, Sp_197551z10549, Sp_164781z7029, Sp_087210_kjps, Sp_208951z15480, Sp_171481z7585, Sp_205971z11991, Sp_208181z13014, Sp_092551z3300, Sp_089981z3166, Sp_048430_xdxe, Sp_187710_phfj, Sp_104100_dxkn, Sp_201421z11091, Sp_202931z11461, Sp_047760_jdxq, Sp_208781z14960, Sp_141550_dcsg, Sp_198051z10615, Sp_208591z14487, Sp_163811z6826, Sp_202921z11314, Sp_208041z12659, Sp_207821z12403,
Sp_198341z10654, Sp_205081z11876, Sp_051621z1881, Sp_208431z13935, Sp_023821z931, Sp_180390_hsjj, Sp_098731z3567, Sp_176940_guna, Sp_174881z7934, Sp_144910_ahsq, Sp_077530_kknz, Sp_009090_odrc, Sp_193781z10017, Sp_211421z17540, Sp_112751z4278, Sp_051341z1868, Sp_200361z10990, Sp_211951z17774, Sp_167261z7299, Sp_108440_tegm, Sp_059640_wuom, Sp_184131z8873, Sp_211351z17465, Sp_212161z17866, Sp_063480_wpxr,
Sp_142560_cgix, Sp_107981z3976, Sp_210001z16733, Sp_208041z12603, Sp_169050_onth, Sp_208951z15460, Sp_208251z13600, Sp_164801z7128, Sp_185171z8967, Sp_112990_ngcf, Sp_192431z9802, Sp_081390_ngga, Sp_130890_ogxj, Sp_203310_kxpw, Sp_165851z7196, Sp_074280_pyic, Sp_208761z14855, Sp_179431z8216, Sp_208741z14824, Sp_202870_yocq, Sp_195591z10217, Sp_111021z4140, Sp_171811z7674, Sp_106621z3855, Sp_187690_iykj,
Sp_207821z12405, Sp_084560_quiw, Sp_102000_erdw, Sp_119351z4532, Sp_164781z7004, Sp_046060_wfxc, Sp_138511z5301, Sp_109461z4073, Sp_119161z4527, Sp_184391z8908, Sp_166600_whex, Sp_154841z6133, Sp_171651z7621, Sp_082930_oicf, Sp_192441z9834, Sp_208691z14767, Sp_089321z3144, Sp_177350_youo, Sp_102931z3729, Sp_187941z9180, Sp_207821z12324, Sp_176041z7997, Sp_010921z568, Sp_178041z8128, Sp_113371z4307,
Sp_024751z967, Sp_139900_ipij, Sp_208591z14482, Sp_118850_pape, Sp_069610_eqwd, Sp_205711z11962, Sp_199601z10924, Sp_107171z3890, Sp_164801z7126, Sp_208821z15177, Sp_192481z9891, Sp_208231z13299, Sp_192461z9840, Sp_207821z12276, Sp_133161z5080, Sp_208481z14100, Sp_214761z18430, Sp_030140_qjuy, Sp_042150_uyuk, Sp_198051z10614, Sp_085390_raxs, Sp_208231z13431, Sp_055870_ghue, Sp_124501z4714, Sp_208211z13231,
Sp_123241z4680, Sp_091110_trnh, Sp_037490_isen, Sp_189721z9453, Sp_076460_rjmc, Sp_018141z791, Sp_021330_smui, Sp_208451z14046, Sp_208821z15227, Sp_107191z3893, Sp_211351z17466, Sp_175390_itja, Sp_180230_wnax, Sp_214920_sxec, Sp_151031z5940, Sp_204700_jdps, Sp_093031z3325, Sp_006460_eyhq, Sp_164291z6905, Sp_206721z12090, Sp_061280_hewz, Sp_209021z15584, Sp_140211z5388, Sp_027161z1042, Sp_208491z14176
